Clusters of the STRING functional association network
Organism: Macaca mulatta

COPII vesicle coat, and Sec16, central conserved domain: PREB, SEC16A, SAR1A, SEC24C, SEC23B, SEC16B, SEC24B, SEC24A, SEC24D, ENSMMUP00000054834, TFG, SEC31A, SEC31B, SAR1B, ANKRD40, SEC23A
Sec23/Sec24 beta-sandwich, and Protein transport protein SEC31-like: SEC16A, SEC24C, SEC23B, SEC24B, SEC24A, SEC24D, SEC31A, SEC31B, SAR1B, SEC23A
Sec23/Sec24 beta-sandwich, and Sec23-binding domain of Sec16: SEC16A, SEC24C, SEC23B, SEC24D, SEC31A
Zinc finger, Sec23/Sec24-type superfamily, and Small GTPase superfamily, SAR1-type: SEC24B, SEC24A, SEC31B, SAR1B, SEC23A
Ornithine decarboxylase regulator activity: OAZ2, OAZ3, OAZ1, AZIN1, ENSMMUP00000074495
TRAPP complex, and Trafficking protein particle complex subunit 2: RABL6, TRAPPC10, TRAPPC3L, TRAPPC13, TRAPPC4, TRAPPC8, TRAPPC6B, TRAPPC2, TRAPPC11, TRAPPC3, ENSMMUP00000059706, LCA5L, TRAPPC9, TRAPPC12, TRAPPC1, TRAPPC5, TRAPPC2L
TRAPP complex: TRAPPC10, TRAPPC4, TRAPPC8, TRAPPC6B, TRAPPC2, TRAPPC11, TRAPPC3, ENSMMUP00000059706, TRAPPC9, TRAPPC12, TRAPPC1, TRAPPC5
TRAPP complex: TRAPPC4, TRAPPC8, TRAPPC6B, TRAPPC2, TRAPPC1, TRAPPC5
Exocyst, and RAB geranylgeranylation: RAB11FIP5, EXOC3, EXOC8, RAB42, RAB11FIP4, EXOC7, EXOC6B, RAB3IL1, CHM, LNPEP, EXOC3L2, EXOC3L1, TBC1D4, RAB25, GAREM1, EXOC1, EXOC3L4, SLC2A4, GAREM2, RAB6A, RABGGTB, EXOC6, GDI1, FAM189B, STXBP3, RAB15, CRACR2B, RAB1A, RAB18, RAB4A, EXOC1L, RAB10, RAB3GAP1, TNFAIP2, RAB11FIP3, LOC114669717, MYO5B, RAB37, EXOC5, RAB5B, RAB3GAP2, RAB11B, TBC1D20, RAB11FIP1, RAB7A, RAB1B, GDI2, RAB11A, EXOC4, RAB11FIP2, RAB39A, RAB8A, RAB3IP, RAB14, RABGGTA, EXOC2, RAB8B, RABIF, RAB7B, RUFY1
Exocyst, and RAB geranylgeranylation: RAB11FIP5, EXOC3, EXOC8, RAB42, RAB11FIP4, EXOC7, EXOC6B, RAB3IL1, CHM, EXOC3L2, EXOC3L1, RAB25, GAREM1, EXOC1, EXOC3L4, GAREM2, RAB6A, RABGGTB, EXOC6, GDI1, FAM189B, STXBP3, RAB15, CRACR2B, RAB1A, RAB18, EXOC1L, RAB3GAP1, TNFAIP2, RAB11FIP3, LOC114669717, MYO5B, RAB37, EXOC5, RAB5B, RAB3GAP2, RAB11B, TBC1D20, RAB11FIP1, RAB7A, RAB1B, GDI2, RAB11A, EXOC4, RAB11FIP2, RAB39A, RAB8A, RAB3IP, RABGGTA, EXOC2, RAB8B, RABIF, RAB7B
Mixed, incl. Exocyst, and FIP domain: RAB11FIP5, EXOC3, EXOC8, RAB11FIP4, EXOC7, EXOC6B, RAB3IL1, EXOC3L2, EXOC3L1, RAB25, GAREM1, EXOC1, EXOC3L4, EXOC6, RAB15, CRACR2B, EXOC1L, TNFAIP2, RAB11FIP3, MYO5B, EXOC5, RAB11B, RAB11FIP1, RAB11A, EXOC4, RAB11FIP2, RAB8A, RAB3IP, EXOC2, RAB8B, RABIF
Exocyst, and GDP/GTP exchange factor Sec2, N-terminal: EXOC3, EXOC8, EXOC7, EXOC6B, RAB3IL1, EXOC3L2, EXOC3L1, EXOC1, EXOC3L4, EXOC6, EXOC1L, TNFAIP2, EXOC5, EXOC4, RAB8A, RAB3IP, EXOC2, RAB8B, RABIF
Vesicle tethering involved in exocytosis: EXOC3, EXOC8, EXOC7, EXOC6B, EXOC1, EXOC6, EXOC1L, EXOC5, EXOC4, EXOC2
Vesicle tethering involved in exocytosis: EXOC8, EXOC7, EXOC5, EXOC4, EXOC2
GDP/GTP exchange factor Sec2, N-terminal, and TPR domain binding: RAB3IL1, RAB8A, RAB3IP, RAB8B, RABIF
FIP domain , and Amyloid-beta clearance by transcytosis: RAB11FIP5, RAB11FIP3, MYO5B, RAB11B, RAB11FIP1, RAB11A, RAB11FIP2
RAB geranylgeranylation, and Rab GDI protein: RAB42, CHM, GAREM2, RAB6A, RABGGTB, GDI1, STXBP3, RAB1A, RAB18, RAB3GAP1, LOC114669717, RAB5B, RAB3GAP2, TBC1D20, RAB7A, RAB1B, GDI2, RAB39A, RABGGTA, RAB7B
Mixed, incl. GDP dissociation inhibitor, and Rab geranylgeranyltransferase activity: CHM, GAREM2, RAB6A, RABGGTB, GDI1, STXBP3, RAB1A, LOC114669717, RAB5B, RAB7A, GDI2, RAB39A, RABGGTA, RAB7B
Mixed, incl. Rab geranylgeranyltransferase activity, and Rab39: CHM, RAB6A, RABGGTB, RAB1A, LOC114669717, GDI2, RAB39A, RABGGTA
Mixed, incl. Protein neddylation, and Protein deneddylation: EGLN3, HIF3A, PPP1R42, KBTBD13, COPS5, HIF1AN, DCUN1D5, CAND1, COPS7A, COPS6, BTBD6, NPAS1, COPS4, CUL2, BTBD1, GPS1, COPS8, ELOB, EGLN2, UBE2F, ELOC, NAE1, COPS2, COPS3, EPAS1, HIF1A, RBX1, DCUN1D1, COPS7B, ENSMMUP00000061880, VHL, LOC699342, ADPRH, DCUN1D3, KDM2A, UBA3, ENSMMUP00000071538, VHLL, CACUL1, ENSMMUP00000074809, EGLN2-2, EGLN1, UBE2M
Establishment of protein localization to endoplasmic reticulum membrane, and Sigma-54 interaction domain, ATP-binding site 1: RAB18, RAB3GAP1, RAB3GAP2, TBC1D20, RAB1B
Protein neddylation, and Protein deneddylation: PPP1R42, KBTBD13, COPS5, DCUN1D5, CAND1, COPS7A, COPS6, BTBD6, COPS4, BTBD1, GPS1, COPS8, UBE2F, NAE1, COPS2, COPS3, DCUN1D1, COPS7B, ENSMMUP00000061880, LOC699342, ADPRH, DCUN1D3, KDM2A, UBA3, ENSMMUP00000071538, CACUL1, ENSMMUP00000074809, UBE2M
Mixed, incl. Early endosome lumen, and Domain of unknown function DUF3350: LNPEP, TBC1D4, SLC2A4, RAB10, RAB14
Mixed, incl. Polycystin complex, and Immunoglobulin transcytosis in epithelial cells mediated by polymeric immunoglobulin receptor: PKD1, PKD2, RAB17, PKHD1, ARF4, RAB23
Protein neddylation, and DCN1-like, PONY binding domain: DCUN1D5, CAND1, UBE2F, NAE1, DCUN1D1, ENSMMUP00000061880, DCUN1D3, KDM2A, UBA3, CACUL1, UBE2M
Mixed, incl. Endosomal vesicle fusion, and Mon1-Ccz1 complex: VPS8, GAPVD1, VPS16, LOC106995287, VPS41, TOM1L1, VIPAS39, VPS45, VPS39, VPS18, VPS11, M6PR, GGA2, VPS33A, RAB9A, RABEP2, MON1B, ZFAND6, GCC2, GGA1, TOM1, MON1A, RABEP1, RABGEF1, ARMC5, RMC1, RAB22A, RBSN, ARL15, GGA3, PLEKHM2, RAB5A, RAB31, ENSMMUP00000064834, RAB9B, TGFBRAP1, CCZ1
Mixed, incl. Endosomal vesicle fusion, and Mon1-Ccz1 complex: VPS8, VPS16, LOC106995287, VPS41, VIPAS39, VPS45, VPS39, VPS18, VPS11, VPS33A, RAB9A, MON1B, GCC2, MON1A, ARMC5, RMC1, RAB22A, RBSN, PLEKHM2, RAB5A, RAB31, RAB9B, TGFBRAP1, CCZ1
Endosomal vesicle fusion, and Mon1-Ccz1 complex: VPS8, VPS16, LOC106995287, VPS41, VPS45, VPS39, VPS18, VPS11, VPS33A, MON1B, MON1A, ARMC5, RMC1, RAB22A, RBSN, RAB5A, RAB31, TGFBRAP1, CCZ1
Endosomal vesicle fusion, and Adrenal cortex development: VPS8, VPS16, VPS41, VPS45, VPS39, VPS18, VPS11, VPS33A, ARMC5, RBSN, RAB5A, TGFBRAP1
HOPS complex: VPS16, VPS39, VPS18, VPS11, VPS33A
NEDD8 activating enzyme activity, and NEDD8 transferase activity: UBE2F, NAE1, DCUN1D1, UBA3, UBE2M
Mon1-Ccz1 complex: LOC106995287, MON1B, MON1A, RMC1, CCZ1
Mixed, incl. GAT domain, and Rabaptin: GAPVD1, M6PR, GGA2, RABEP2, ZFAND6, GGA1, TOM1, RABEP1, RABGEF1, GGA3, ENSMMUP00000064834
N-terminal extension of GAT domain, and Rabaptin: GGA2, GGA1, RABEP1, RABGEF1, GGA3, ENSMMUP00000064834
Golgi Cisternae Pericentriolar Stack Reorganization, and Hs1/Cortactin: LOC707197, F6U8P1_MACMU, RAB2B, F6VV14_MACMU, ACBD3, F7GSY8_MACMU, USO1, H9H563_MACMU, GORASP2, GOLGB1, RAB2A, CTTN, FAM71F2, LOC706794, LOC716687, ENSMMUP00000062292, ENSMMUP00000062716, LOC100427840, ENSMMUP00000063559, ENSMMUP00000064337, LOC713596, LOC114679463, BLZF1, ENSMMUP00000068232, ENSMMUP00000069636, ENSMMUP00000071225, LOC715289, LOC715898, ENSMMUP00000074292, ENSMMUP00000074770, ENSMMUP00000075671, LOC100427218, ENSMMUP00000078568, ENSMMUP00000078716
Golgin subfamily A, and Golgi Cisternae Pericentriolar Stack Reorganization: LOC707197, F6U8P1_MACMU, RAB2B, F6VV14_MACMU, ACBD3, F7GSY8_MACMU, USO1, GORASP2, GOLGB1, RAB2A, CTTN, FAM71F2, LOC706794, LOC716687, ENSMMUP00000062292, ENSMMUP00000062716, LOC100427840, LOC713596, LOC114679463, BLZF1, ENSMMUP00000069636, ENSMMUP00000071225, LOC715289, LOC715898, ENSMMUP00000074770, ENSMMUP00000075671, LOC100427218, ENSMMUP00000078568, ENSMMUP00000078716
Golgin subfamily A, and Golgi Cisternae Pericentriolar Stack Reorganization: LOC707197, RAB2B, F6VV14_MACMU, ACBD3, F7GSY8_MACMU, USO1, GORASP2, GOLGB1, RAB2A, CTTN, FAM71F2, LOC706794, ENSMMUP00000062292, LOC713596, LOC114679463, BLZF1, ENSMMUP00000069636, ENSMMUP00000071225, LOC715289, LOC715898, ENSMMUP00000074770, ENSMMUP00000075671, ENSMMUP00000078568, ENSMMUP00000078716
Mixed, incl. Golgin subfamily A, and Hs1/Cortactin: RAB2B, F6VV14_MACMU, ACBD3, USO1, GORASP2, GOLGB1, RAB2A, CTTN, FAM71F2, LOC706794, ENSMMUP00000062292, LOC114679463, BLZF1, ENSMMUP00000069636, ENSMMUP00000071225, ENSMMUP00000074770, ENSMMUP00000075671, ENSMMUP00000078568, ENSMMUP00000078716
Mixed, incl. Golgin subfamily A, and Hs1/Cortactin: F6VV14_MACMU, ACBD3, USO1, GOLGB1, CTTN, LOC114679463, ENSMMUP00000071225, ENSMMUP00000074770, ENSMMUP00000075671, ENSMMUP00000078568, ENSMMUP00000078716
Meiotic spindle assembly, and Vesicle fusion with Golgi apparatus: F6VV14_MACMU, USO1, GOLGB1, ENSMMUP00000071225, ENSMMUP00000074770
